Propanoate degradation in Proteus myxofaciens ATCC 19692

Class: Organic acid metabolism. Proteins placed by automatic annotation (unreviewed entries).

Member: aconitate hydratase (EC 4.2.1.3); 2-methylisocitrate dehydratase (EC 4.2.1.99). Genes: M983_0888 (A0A198GDD4)
  citrate = D-threo-isocitrate [RHEA:10336]
  (2S,3R)-3-hydroxybutane-1,2,3-tricarboxylate = 2-methyl-cis-aconitate + H2O [RHEA:17941]
